MapMan bin: RNA processing > RNA modification > tRNA methylation > TRM8-TRM82 tRNA guanosine-methyltransferase complex > component TRM8
Species: Oryza sativa ssp. indica
Database: MapMan bin assignment (PLAZA 5.0)
Identifier: 16.5.7.3.1
Parent bin: RNA processing > RNA modification > tRNA methylation > TRM8-TRM82 tRNA guanosine-methyltransferase complex

Genes assigned to this bin (1):
- OsR498G0611962900.01
